RNA biosynthesis > RNA polymerase II-dependent transcription > transcription elongation > PAF1C transcription initiation and elongation complex
Gossypium hirsutum, MapMan bin assignment (PLAZA 5.0)

Identifier: 15.3.5.1
Parent bin: RNA biosynthesis > RNA polymerase II-dependent transcription > transcription elongation
Child terms with annotated genes: RNA biosynthesis > RNA polymerase II-dependent transcription > transcription elongation > PAF1C transcription initiation and elongation complex > component ELF7/PAF1 (4); RNA biosynthesis > RNA polymerase II-dependent transcription > transcription elongation > PAF1C transcription initiation and elongation complex > component VIP4/LEO1 (6); RNA biosynthesis > RNA polymerase II-dependent transcription > transcription elongation > PAF1C transcription initiation and elongation complex > component VIP5/RTF1 (2); RNA biosynthesis > RNA polymerase II-dependent transcription > transcription elongation > PAF1C transcription initiation and elongation complex > component VIP6/CTR9 (2); RNA biosynthesis > RNA polymerase II-dependent transcription > transcription elongation > PAF1C transcription initiation and elongation complex > component CDC73/PHP (2); RNA biosynthesis > RNA polymerase II-dependent transcription > transcription elongation > PAF1C transcription initiation and elongation complex > component VIP3/SKI8 (4)

RNA biosynthesis > RNA polymerase II-dependent transcription > transcription elongation > PAF1C transcription initiation and elongation complex > component ELF7/PAF1 (4):
Gohir.A02G117400, Gohir.D09G081300, Gohir.D03G057900, Gohir.A09G081200

RNA biosynthesis > RNA polymerase II-dependent transcription > transcription elongation > PAF1C transcription initiation and elongation complex > component VIP4/LEO1 (6):
- Gohir.D07G141700
- Gohir.D12G082100
- Gohir.D12G082302
- Gohir.A12G181900
- Gohir.D13G091100
- Gohir.D12G184700

RNA biosynthesis > RNA polymerase II-dependent transcription > transcription elongation > PAF1C transcription initiation and elongation complex > component VIP5/RTF1 (2):
- Gohir.D10G024500
- Gohir.A10G023800

RNA biosynthesis > RNA polymerase II-dependent transcription > transcription elongation > PAF1C transcription initiation and elongation complex > component VIP6/CTR9 (2):
- Gohir.A07G014800
- Gohir.D07G014500

RNA biosynthesis > RNA polymerase II-dependent transcription > transcription elongation > PAF1C transcription initiation and elongation complex > component CDC73/PHP (2):
- Gohir.A02G033400
- Gohir.D02G039900

RNA biosynthesis > RNA polymerase II-dependent transcription > transcription elongation > PAF1C transcription initiation and elongation complex > component VIP3/SKI8 (4):
- Gohir.A06G074300
- Gohir.A07G013500
- Gohir.D06G073100
- Gohir.D07G013300
